Organism: Pseudonocardia endophytica. Proteins placed by automatic annotation (unreviewed entries).

Sub-pathway: cob(II)yrinate a,c-diamide from precorrin-2 (aerobic route)
Step 9 of 10: hydrogenobyrinic acid a,c-diamide synthase (glutamine-hydrolyzing) (EC 6.3.5.9). Genes: cobB (EV378_0903, A0A4R1HVS4)
  hydrogenobyrinate + 2 L-glutamine + 2 ATP + 2 H2O = hydrogenobyrinate a,c-diamide + 2 L-glutamate + 2 ADP + 2 phosphate + 2 H(+) [RHEA:12544]

Sub-pathway: cob(II)yrinate a,c-diamide from sirohydrochlorin (anaerobic route)
Step 6 of 10: cobalt-precorrin-5B (C(1))-methyltransferase (EC 2.1.1.195). Genes: cbiD (EV378_5321, A0A4R1HLZ7)
  Co-precorrin-5B + S-adenosyl-L-methionine = Co-precorrin-6A + S-adenosyl-L-homocysteine [RHEA:26285]

Sub-pathway: adenosylcobalamin from cob(II)yrinate a,c-diamide
Step 2 of 7: corrinoid adenosyltransferase (EC 2.5.1.17). Genes: EV378_4692 (A0A4R1HM52)
  2 cob(II)yrinate a,c diamide + reduced [electron-transfer flavoprotein] + 2 ATP = 2 adenosylcob(III)yrinate a,c-diamide + 2 triphosphate + oxidized [electron-transfer flavoprotein] + 3 H(+) [RHEA:11528]
  2 cob(II)alamin + reduced [electron-transfer flavoprotein] + 2 ATP = 2 adenosylcob(III)alamin + 2 triphosphate + oxidized [electron-transfer flavoprotein] + 3 H(+) [RHEA:28671]
Step 5 of 7: adenosylcobinamide-phosphate guanylyltransferase (EC 2.7.7.62); adenosylcobinamide kinase (EC 2.7.1.156). Genes: EV378_5855 (A0A4R1HLG3)
  adenosylcob(III)inamide phosphate + GTP + H(+) = adenosylcob(III)inamide-GDP + diphosphate [RHEA:22712]
  adenosylcob(III)inamide + GTP = adenosylcob(III)inamide phosphate + GDP + H(+) [RHEA:15765]
  adenosylcob(III)inamide + ATP = adenosylcob(III)inamide phosphate + ADP + H(+) [RHEA:15769]
Step 7 of 7: adenosylcobinamide-GDP ribazoletransferase (EC 2.7.8.26). Genes: cobS (EV378_5316, A0A4R1HLF8)
  alpha-ribazole + adenosylcob(III)inamide-GDP = adenosylcob(III)alamin + GMP + H(+) [RHEA:16049]
  alpha-ribazole 5'-phosphate + adenosylcob(III)inamide-GDP = adenosylcob(III)alamin 5'-phosphate + GMP + H(+) [RHEA:23560]
Step 7 of 7: adenosylcobinamide-GDP ribazoletransferase (EC 2.7.8.26). Genes: cobS (EV378_5853, A0A4R1HL89)
  alpha-ribazole 5'-phosphate + adenosylcob(III)inamide-GDP = adenosylcob(III)alamin 5'-phosphate + GMP + H(+) [RHEA:23560]
  alpha-ribazole + adenosylcob(III)inamide-GDP = adenosylcob(III)alamin + GMP + H(+) [RHEA:16049]

Not placed at a step:
Other members. Genes: cobQ (EV378_5315, A0A4R1HGM4), EV378_5322 (A0A4R1HK04), EV378_6898 (A0A4R1HKI5), EV378_5320 (A0A4R1HNR7), cobQ (EV378_0906, A0A4R1HSF2), EV378_0628 (A0A4R1HV28), EV378_5323 (A0A4R1HV53), EV378_0623 (A0A4R1HVS7), cobD (EV378_0908, A0A4R1HWH5), EV378_0622 (A0A4R1HXN2), EV378_6897 (A0A4V6NDG1)

Pathway: adenosylcobalamin biosynthesis (cofactor biosynthesis) in Pseudonocardia endophytica.
